L-proline degradation into L-glutamate in Paragonimus heterotremus

Class: Amino-acid degradation. Proteins placed by automatic annotation (unreviewed entries).

Sub-pathway: L-glutamate from L-proline
Step 2 of 2: L-glutamate gamma-semialdehyde dehydrogenase (EC 1.2.1.88). Genes: PHET_03626 (A0A8J4WSP7)
  L-glutamate 5-semialdehyde + NAD(+) + H2O = L-glutamate + NADH + 2 H(+) [RHEA:30235]
